L-arginine biosynthesis in Acetobacterium woodii DSM 1030

Class: Amino-acid biosynthesis. Proteins placed by automatic annotation (unreviewed entries).

Sub-pathway: N(2)-acetyl-L-ornithine from L-glutamate
Step 1 of 4: amino-acid N-acetyltransferase (EC 2.3.1.1); glutamate N-acetyltransferase (EC 2.3.1.35). Genes: argJ (Awo_c13560, H6LEN7)
  L-glutamate + acetyl-CoA = N-acetyl-L-glutamate + CoA + H(+) [RHEA:24292]
  N(2)-acetyl-L-ornithine + L-glutamate = N-acetyl-L-glutamate + L-ornithine [RHEA:15349]
Step 2 of 4: acetylglutamate kinase (EC 2.7.2.8). Genes: argB (Awo_c13570, H6LEN8)
  N-acetyl-L-glutamate + ATP = N-acetyl-L-glutamyl 5-phosphate + ADP [RHEA:14629]
Step 3 of 4: N-acetyl-gamma-glutamyl-phosphate reductase (EC 1.2.1.38). Genes: argC (Awo_c13550, H6LEN6)
  N-acetyl-L-glutamate 5-semialdehyde + phosphate + NADP(+) = N-acetyl-L-glutamyl 5-phosphate + NADPH + H(+) [RHEA:21588]
Step 4 of 4: acetylornithine transaminase (EC 2.6.1.11). Genes: argD (Awo_c13580, H6LEN9)
  N(2)-acetyl-L-ornithine + 2-oxoglutarate = N-acetyl-L-glutamate 5-semialdehyde + L-glutamate [RHEA:18049]

Sub-pathway: carbamoyl phosphate from bicarbonate
Step 1 of 1: carbamoyl-phosphate synthase (glutamine-hydrolyzing) (EC 6.3.5.5). Genes: carA1 (Awo_c01950, H6LFQ9)
  hydrogencarbonate + L-glutamine + 2 ATP + H2O = carbamoyl phosphate + L-glutamate + 2 ADP + phosphate + 2 H(+) [RHEA:18633]
  L-glutamine + H2O = L-glutamate + NH4(+) [RHEA:15889]
Step 1 of 1: carbamoyl-phosphate synthase (glutamine-hydrolyzing) (EC 6.3.5.5); carbamoyl-phosphate synthase (ammonia) (EC 6.3.4.16). Genes: carB1 (Awo_c01960, H6LFR0)
  hydrogencarbonate + L-glutamine + 2 ATP + H2O = carbamoyl phosphate + L-glutamate + 2 ADP + phosphate + 2 H(+) [RHEA:18633]
  hydrogencarbonate + NH4(+) + 2 ATP = carbamoyl phosphate + 2 ADP + phosphate + 2 H(+) [RHEA:18029]

Sub-pathway: L-arginine from L-ornithine and carbamoyl phosphate
Step 2 of 3: argininosuccinate synthase (EC 6.3.4.5). Genes: argG (Awo_c13540, H6LEN5)
  L-citrulline + L-aspartate + ATP = 2-(N(omega)-L-arginino)succinate + AMP + diphosphate + H(+) [RHEA:10932]
Step 3 of 3: argininosuccinate lyase (EC 4.3.2.1). Genes: argH (Awo_c13530, H6LEN4)
  2-(N(omega)-L-arginino)succinate = fumarate + L-arginine [RHEA:24020]

Not placed at a step:
Other members. Genes: argR (Awo_c13180, H6LEJ9)
